MapMan bin: Protein modification > phosphorylation > CK protein kinase superfamily
Species: Aegilops tauschii
Database: MapMan bin assignment (PLAZA 5.0)
Identifier: 18.4.4
Parent bin: Protein modification > phosphorylation
Child terms with annotated genes: Protein modification > phosphorylation > CK protein kinase superfamily > protein kinase (CKL) (8); Protein modification > phosphorylation > CK protein kinase superfamily > protein kinase (MLK) (8)

Protein modification > phosphorylation > CK protein kinase superfamily > protein kinase (CKL) (8):
AET1Gv21042500 AET1Gv21043600 AET3Gv20351900 AET3Gv20507600 AET3Gv20613300 AET5Gv20992900 AET6Gv20470600 AET6Gv20600400

Protein modification > phosphorylation > CK protein kinase superfamily > protein kinase (MLK) (8):
- AET5Gv21000700
- AET2Gv20500800
- AET3Gv20659500
- AET3Gv20721500
- AET3Gv20306300
- AET5Gv20999600
- AET1Gv20306800
- AET5Gv20002100
